Pathway: Arginine and proline metabolism - Tumebacillus avium
KEGG pathway tum00330
Organism: Tumebacillus avium (Prokaryotes > Bacteria > Bacilli > Tumebacillus)
Derived from the reference map by orthology, which does not show that the pathway is active here.
Class: Metabolism > Amino acid metabolism

Polyamine biosynthesis, arginine => agmatine => putrescine => spermidine (module M00133, complete in this genome):
(1) L-Arginine => Agmatine. L-Arginine <=> Agmatine + CO2 (R00566, EC 4.1.1.19). Catalysed by arginine decarboxylase: CBW65_13305.
(2) Agmatine => Putrescine. Agmatine + H2O <=> Putrescine + Urea (R01157, EC 3.5.3.11). Catalysed by agmatinase: CBW65_05745.
(3) New starting compound: S-Adenosyl-L-methionine => S-Adenosylmethioninamine. S-Adenosyl-L-methionine + H+ <=> S-Adenosylmethioninamine + CO2 (R00178, EC 4.1.1.50). Catalysed by S-adenosylmethionine decarboxylase: CBW65_12285, CBW65_00390.
(4) S-Adenosylmethioninamine + Putrescine => Spermidine. S-Adenosylmethioninamine + Putrescine <=> 5'-Methylthioadenosine + Spermidine (R01920, EC 2.5.1.16). Catalysed by spermidine synthase: CBW65_05750.

Proline degradation, proline => glutamate (module M00970, complete in this genome):
(1) L-Proline => (S)-1-Pyrroline-5-carboxylate. L-Proline + Quinone <=> (S)-1-Pyrroline-5-carboxylate + Hydroquinone (R01253, EC 1.5.5.2). Catalysed by proline dehydrogenase: CBW65_22665.
(2) (S)-1-Pyrroline-5-carboxylate <=> L-Glutamate 5-semialdehyde. L-Glutamate 5-semialdehyde <=> (S)-1-Pyrroline-5-carboxylate + H2O (R03314). Non-enzymatic.
(3) L-Glutamate 5-semialdehyde => L-Glutamate. L-Glutamate 5-semialdehyde + NADP+ + H2O <=> L-Glutamate + NADPH + H+ (R13148, EC 1.2.1.88). Catalysed by 1-pyrroline-5-carboxylate dehydrogenase: CBW65_22655.

Proline metabolism (module M00972, partly present):
(1) L-Ornithine <=> L-Glutamate 5-semialdehyde. Reaction R00667. No gene is listed for this step.
(2) L-Glutamate 5-semialdehyde <=> (S)-1-Pyrroline-5-carboxylate. L-Glutamate 5-semialdehyde <=> (S)-1-Pyrroline-5-carboxylate + H2O (R03314). Non-enzymatic.
(3) (S)-1-Pyrroline-5-carboxylate <=> L-Proline. L-Proline + NAD+ <=> (S)-1-Pyrroline-5-carboxylate + NADH + H+ (R01248, EC 1.5.1.2). Catalysed by pyrroline-5-carboxylate reductase: CBW65_01820. Alternatively: L-Proline + NADP+ <=> (S)-1-Pyrroline-5-carboxylate + NADPH + H+ (R01251, EC 1.5.1.2). Catalysed by pyrroline-5-carboxylate reductase: CBW65_01820.
(4) L-Proline => (S)-1-Pyrroline-5-carboxylate. Reaction R01253 (CBW65_22665), as in step 1 of module M00970.

Further reactions:
  N4-Acetylaminobutanal => 4-Acetamidobutanoate. N4-Acetylaminobutanal + NAD+ + H2O <=> 4-Acetamidobutanoate + NADH + H+ (R05050, EC 1.2.1.3). Catalysed by aldehyde dehydrogenase (NAD+): CBW65_02735.
  L-Arginine => L-Ornithine. L-Arginine + H2O <=> L-Ornithine + Urea (R00551, EC 3.5.3.1). Catalysed by arginase: CBW65_04495.
  4-Guanidinobutanamide => 4-Guanidinobutanoate. 4-Guanidinobutanamide + H2O <=> 4-Guanidinobutanoate + Ammonia (R03180, EC 3.5.1.4). Catalysed by amidase: CBW65_14850, CBW65_05990.
  4-Aminobutyraldehyde => 4-Aminobutanoate. 4-Aminobutyraldehyde + NADP+ + H2O <=> 4-Aminobutanoate + NADPH + H+ (R01986, EC 1.2.1.3). Catalysed by aldehyde dehydrogenase (NAD+): CBW65_02735.
  4-Aminobutyraldehyde => 4-Aminobutanoate. 4-Aminobutyraldehyde + NAD+ + H2O <=> 4-Aminobutanoate + NADH + H+ (R02549, EC 1.2.1.3). Catalysed by aldehyde dehydrogenase (NAD+): CBW65_02735.
  Putrescine => 4-Aminobutyraldehyde. Putrescine + 2-Oxoglutarate <=> 4-Aminobutyraldehyde + L-Glutamate (R01155, EC 2.6.1.82). Catalysed by putrescine aminotransferase: CBW65_22015.
  Creatinine <=> Creatine. Creatinine + H2O <=> Creatine (R01884, EC 3.5.2.10). Catalysed by creatinine amidohydrolase: CBW65_17590.
  L-Glutamate 5-semialdehyde => L-Glutamate. L-Glutamate 5-semialdehyde + NAD+ + H2O <=> L-Glutamate + NADH + H+ (R00245, EC 1.2.1.88). Catalysed by 1-pyrroline-5-carboxylate dehydrogenase: CBW65_22655.
  (S)-1-Pyrroline-5-carboxylate => L-Glutamate. (S)-1-Pyrroline-5-carboxylate + NAD+ + 2 H2O <=> L-Glutamate + NADH + H+ (R00707, EC 1.2.1.88). Catalysed by 1-pyrroline-5-carboxylate dehydrogenase: CBW65_22655.
  L-1-Pyrroline-3-hydroxy-5-carboxylate => Hydroxyproline. Hydroxyproline + NAD+ <=> L-1-Pyrroline-3-hydroxy-5-carboxylate + NADH + H+ (R03291, EC 1.5.1.2). Catalysed by pyrroline-5-carboxylate reductase: CBW65_01820.
  L-1-Pyrroline-3-hydroxy-5-carboxylate => Hydroxyproline. Hydroxyproline + NADP+ <=> L-1-Pyrroline-3-hydroxy-5-carboxylate + NADPH + H+ (R03293, EC 1.5.1.2). Catalysed by pyrroline-5-carboxylate reductase: CBW65_01820.
  L-4-Hydroxyglutamate semialdehyde => L-erythro-4-Hydroxyglutamate. L-erythro-4-Hydroxyglutamate + NADH + H+ <=> L-4-Hydroxyglutamate semialdehyde + NAD+ + H2O (R05051, EC 1.2.1.88). Catalysed by 1-pyrroline-5-carboxylate dehydrogenase: CBW65_22655.
  L-erythro-4-Hydroxyglutamate => (4R)-4-Hydroxy-2-oxoglutarate. L-erythro-4-Hydroxyglutamate + 2-Oxoglutarate <=> (4R)-4-Hydroxy-2-oxoglutarate + L-Glutamate (R05052, EC 2.6.1.1). Catalysed by aspartate aminotransferase: CBW65_05760.
  L-erythro-4-Hydroxyglutamate => (4R)-4-Hydroxy-2-oxoglutarate. D-Aspartate + (4R)-4-Hydroxy-2-oxoglutarate <=> Oxaloacetate + L-erythro-4-Hydroxyglutamate (R05053, EC 2.6.1.21). Catalysed by D-alanine transaminase: CBW65_23250.
  L-1-Pyrroline-3-hydroxy-5-carboxylate => L-erythro-4-Hydroxyglutamate. L-1-Pyrroline-3-hydroxy-5-carboxylate + NAD+ + 2 H2O <=> L-erythro-4-Hydroxyglutamate + NADH + H+ (R04444, EC 1.2.1.88). Catalysed by 1-pyrroline-5-carboxylate dehydrogenase: CBW65_22655.
  L-1-Pyrroline-3-hydroxy-5-carboxylate => L-erythro-4-Hydroxyglutamate. L-1-Pyrroline-3-hydroxy-5-carboxylate + NADP+ + 2 H2O <=> L-erythro-4-Hydroxyglutamate + NADPH + H+ (R04445, EC 1.2.1.88). Catalysed by 1-pyrroline-5-carboxylate dehydrogenase: CBW65_22655.
  Peptide => L-Proline. Peptide + H2O <=> L-Proline + Peptide (R00135, EC 3.4.11.5). Catalysed by proline iminopeptidase: CBW65_21930.

Modules complete in this genome:
  Polyamine biosynthesis, arginine => agmatine => putrescine => spermidine (M00133)
  Proline degradation, proline => glutamate (M00970)
